Methane metabolism - Chitinibacter fontanus
KEGG pathway cfon00680
Organism: Chitinibacter fontanus (Prokaryotes > Bacteria > Betaproteobacteria > Chitinibacter)
The steps and any description are KEGG's general ones. This genome's genes are matched to them by orthology.
Class: Metabolism > Energy metabolism

Methane is metabolized principally by methanotrophs and methanogens in the global carbon cycle. Methanotrophs consume methane as the only source of carbon, while methanogens produce methane as a metabolic byproduct. Methylotrophs, which are microorganisms that can obtain energy for growth by oxidizing one-carbon compounds, such as methanol and methane, are situated between methanotrophs and methanogens. Methanogens can obtain energy for growth by converting a limited number of substrates to methane under anaerobic conditions. Three types of methanogenic pathways are known: CO2 to methane, methanol to methane, and acetate to methane. Methanogens use 2-mercaptoethanesulfonate (CoM; coenzyme M) as the terminal methyl carrier in methanogenesis and have four enzymes for CoM biosynthesis. Coenzyme B-Coenzyme M heterodisulfide reductase (Hdr), requiring for the final reaction steps of methanogenic pathway, is divided into two types: cytoplasmic HdrABC in most methanogens and membrane-bound HdrED in Methanosarcina species. In methanotrophs and methyltrophs methane is oxidized to form formaldehyde, which is at the diverging point for further oxidation to CO2 for energy source and assimilation for biosynthesis. There are three pathways that convert formaldehyde to C2 or C3 compounds: serine pathway, ribulose monophosphate pathway, and xylulose monophosphate pathway. The first two pathways are found in prokaryotes and the third is found in yeast. As a special case of methylotrophs, various amines can be used as carbon sources in trimethylamine metabolism.

Formaldehyde assimilation, serine pathway (module M00346, partly present)
1. Glycine => L-Serine. 5,10-Methylenetetrahydrofolate + Glycine + H2O <=> Tetrahydrofolate + L-Serine (R00945, EC 2.1.2.1). Catalysed by glycine hydroxymethyltransferase: HZU75_16735.
2. L-Serine => Hydroxypyruvate. L-Serine + Glyoxylate <=> Hydroxypyruvate + Glycine (R00588, EC 2.6.1.45). Catalysed by alanine-glyoxylate transaminase / serine-glyoxylate transaminase / serine-pyruvate transaminase: HZU75_08785.
3. Hydroxypyruvate => D-Glycerate. D-Glycerate + NAD+ <=> Hydroxypyruvate + NADH + H+ (R01388, EC 1.1.1.29). Catalysed by glycerate dehydrogenase: HZU75_00730.
4. D-Glycerate => 2-Phospho-D-glycerate. Reaction R08572. No gene is listed for this step.
5. 2-Phospho-D-glycerate <=> Phosphoenolpyruvate. 2-Phospho-D-glycerate <=> Phosphoenolpyruvate + H2O (R00658, EC 4.2.1.11). Catalysed by enolase 1/2/3: eno (HZU75_16370).
6. Phosphoenolpyruvate => Oxaloacetate. Orthophosphate + Oxaloacetate <=> H2O + Phosphoenolpyruvate + CO2 (R00345, EC 4.1.1.31). Catalysed by phosphoenolpyruvate carboxylase: ppc (HZU75_13940).
7. Oxaloacetate => (S)-Malate. (S)-Malate + NAD+ <=> Oxaloacetate + NADH + H+ (R00342, EC 1.1.1.37). Catalysed by malate dehydrogenase: HZU75_01435.
8. (S)-Malate => L-Malyl-CoA. Reaction R01256. No gene is listed for this step.
9. L-Malyl-CoA => Glyoxylate. Reaction R00473. No gene is listed for this step.
10. Glyoxylate => Glycine. Reaction R00588 (HZU75_08785), as in step 2 of module M00346.

Serine biosynthesis, glycerate-3P => serine (module M00020, partly present)
1. 3-Phospho-D-glycerate => 3-Phosphonooxypyruvate. Reaction R01513. No gene is listed for this step.
2. 3-Phosphonooxypyruvate => O-Phospho-L-serine. O-Phospho-L-serine + 2-Oxoglutarate <=> 3-Phosphonooxypyruvate + L-Glutamate (R04173, EC 2.6.1.52). Catalysed by phosphoserine aminotransferase: serC (HZU75_14895).
3. O-Phospho-L-serine => L-Serine. O-Phospho-L-serine + H2O <=> L-Serine + Orthophosphate (R00582, EC 3.1.3.3). Catalysed by phosphoserine phosphatase: serB (HZU75_16975).

Formaldehyde assimilation, xylulose monophosphate pathway (module M00344, partly present)
1. Formaldehyde => Glycerone. Reaction R01440. No gene is listed for this step.
2. Glycerone => Glycerone phosphate. Reaction R01011. No gene is listed for this step.
3. Glycerone phosphate <=> D-Fructose 1,6-bisphosphate. D-Fructose 1,6-bisphosphate <=> Glycerone phosphate + D-Glyceraldehyde 3-phosphate (R01068, EC 4.1.2.13). Catalysed by fructose-bisphosphate aldolase, class II: HZU75_01665.
4. D-Fructose 1,6-bisphosphate => D-Fructose 6-phosphate. D-Fructose 1,6-bisphosphate + H2O <=> D-Fructose 6-phosphate + Orthophosphate (R00762, EC 3.1.3.11). Catalysed by fructose-1,6-bisphosphatase I: HZU75_01670.

Further reactions
- Coenzyme M 7-mercaptoheptanoylthreonine-phosphate heterodisulfide => Coenzyme B + Coenzyme M. Coenzyme B + Coenzyme M + 2 Reduced ferredoxin + 2 CO2 + 2 H+ <=> Coenzyme M 7-mercaptoheptanoylthreonine-phosphate heterodisulfide + 2 Oxidized ferredoxin + 2 Formate (R11944, EC 1.8.98.6). Catalysed by formate dehydrogenase (coenzyme F420) alpha subunit: HZU75_11945.
- Acetate <=> Acetyl phosphate. ATP + Acetate <=> ADP + Acetyl phosphate (R00315, EC 2.7.2.1). Catalysed by acetate kinase: HZU75_08015.
- Acetyl phosphate <=> Acetyl-CoA. Acetyl-CoA + Orthophosphate <=> CoA + Acetyl phosphate (R00230, EC 2.3.1.8). Catalysed by phosphate acetyltransferase: HZU75_12515; phosphate acetyltransferase: pta (HZU75_08340).
- Acetate <=> Acetyl-CoA. ATP + Acetate + CoA <=> AMP + Diphosphate + Acetyl-CoA (R00235, EC 6.2.1.1). Catalysed by acetyl-CoA synthetase: acs (HZU75_03875).
- (2R)-3-Sulfolactate => 3-Sulfopyruvate. (2R)-3-Sulfolactate + NAD+ <=> 3-Sulfopyruvate + NADH + H+ (R07136, EC 1.1.1.37). Catalysed by malate dehydrogenase: HZU75_01435.
- L-Serine => 5,10-Methylenetetrahydromethanopterin. L-Serine + 5,6,7,8-Tetrahydromethanopterin <=> 5,10-Methylenetetrahydromethanopterin + Glycine + H2O (R09099, EC 2.1.2.1). Catalysed by glycine hydroxymethyltransferase: HZU75_16735.
- 2-Phospho-D-glycerate <=> 3-Phospho-D-glycerate (R01518, EC 5.4.2.12). Catalysed by 2,3-bisphosphoglycerate-independent phosphoglycerate mutase: HZU75_12155.
- Formate => CO2. Formate + Coenzyme F420 <=> CO2 + Reduced coenzyme F420 (R10797, EC 1.17.98.3). Catalysed by formate dehydrogenase (coenzyme F420) alpha subunit: HZU75_11945.
- Pyruvate => Phosphoenolpyruvate. ATP + Pyruvate + H2O <=> AMP + Phosphoenolpyruvate + Orthophosphate (R00199, EC 2.7.9.2). Catalysed by pyruvate, water dikinase: ppsA (HZU75_15160).

Compounds on the reference map, across all species
CO2; Pyruvate; Acetyl-CoA; Acetate; Oxaloacetate; Glycine; Glyoxylate; Formate; L-Serine; Formaldehyde; Phosphoenolpyruvate; L-Tyrosine; D-Fructose 6-phosphate; Tetrahydrofolate; Glycerone phosphate; D-Glyceraldehyde 3-phosphate; Methanol; 5,10-Methylenetetrahydrofolate; (S)-Malate; Hydroxypyruvate; Glycerone; 3-Phospho-D-glycerate; D-Ribulose 5-phosphate; Methylamine; Acetyl phosphate; D-Xylulose 5-phosphate; CO; D-Glycerate; 2-Oxoadipate; D-Fructose 1,6-bisphosphate; Tyramine; Dimethylamine; Trimethylamine; Sulfoacetaldehyde; 2-Phospho-D-glycerate; Methanofuran; Coenzyme F420; Formylmethanofuran; O-Phospho-L-serine; S-Formylglutathione; N-Methyl-L-glutamate; Reduced coenzyme F420; Trimethylamine N-oxide; 5,6,7,8-Tetrahydromethanopterin; 5-Formyl-5,6,7,8-tetrahydromethanopterin; Methane; 3-Phosphonooxypyruvate; Coenzyme M; 2-(Methylthio)ethanesulfonate; 5,10-Methenyltetrahydromethanopterin; L-Malyl-CoA; 5,10-Methylenetetrahydromethanopterin; 5-Methyl-5,6,7,8-tetrahydromethanopterin; Coenzyme B; 5-Amino-6-(1-D-ribitylamino)uracil; Coenzyme M 7-mercaptoheptanoylthreonine-phosphate heterodisulfide; 3-Sulfopyruvate; D-arabino-Hex-3-ulose 6-phosphate; (2R)-O-Phospho-3-sulfolactate; (2R)-3-Sulfolactate; S-(Hydroxymethyl)glutathione; (R)-(Homo)2-citrate; 2-Oxopimelate; 2-Oxosuberate; 7-Oxoheptanoic acid; 7-Mercaptoheptanoic acid; 7-Mercaptoheptanoylthreonine; (-)-threo-Iso(homo)2-citrate; (R)-(Homo)3-citrate; (-)-threo-Iso(homo)3-citrate; 5-Methyl-H4SPT; Tetrahydrosarcinapterin; Coenzyme F420-3; Coenzyme F420-1; Coenzyme F420-0; 7,8-Didemethyl-8-hydroxy-5-deazariboflavin; (2S)-Lactyl-2-diphospho-5'-guanosine; (2S)-2-Phospholactate; cis-(Homo)2-aconitate; cis-(Homo)3-aconitate; gamma-Glutamyltyramine; (5-Formylfuran-3-yl)methyl phosphate; [5-(Aminomethyl)furan-3-yl]methyl phosphate; [5-(Aminomethyl)furan-3-yl]methyl diphosphate; (4-{4-[2-(gamma-L-Glutamylamino)ethyl]phenoxymethyl}furan-2-yl)methanamine; 5-Amino-5-(4-hydroxybenzyl)-6-(D-ribitylimino)-5,6-dihydrouracil; Dehydro coenzyme F420-0; Enolpyruvoyl-2-diphospho-5'-guanosine

Related pathways
- Glycolysis / Gluconeogenesis; Pentose phosphate pathway; Glycine, serine and threonine metabolism; Lysine biosynthesis; Glyoxylate and dicarboxylate metabolism; Other carbon fixation pathways; Riboflavin metabolism; Folate biosynthesis; Nitrogen metabolism; Sulfur metabolism
